A KEGG organism pathway
Organism: Streptomyces collinus (Prokaryotes > Bacteria > Actinomycetota > Streptomyces)
Projected from a reference pathway through KEGG orthologs, so not all of it need apply to this organism.
Only part of this genome's gene assignments is listed here.

[Reaction sequence 1]
1) beta-D-Glucose 6-phosphate => D-Glucono-1,5-lactone 6-phosphate. beta-D-Glucose 6-phosphate + NADP+ <=> D-Glucono-1,5-lactone 6-phosphate + NADPH + H+ (R02736, EC 1.1.1.363, 1.1.1.49). Catalysed by glucose-6-phosphate 1-dehydrogenase: B446_10055, B446_30425. Alternatively: beta-D-Glucose 6-phosphate + NAD+ <=> D-Glucono-1,5-lactone 6-phosphate + NADH + H+ (R10907, EC 1.1.1.363). Catalysed by glucose-6-phosphate 1-dehydrogenase: B446_10055, B446_30425.
2) D-Glucono-1,5-lactone 6-phosphate => 6-Phospho-D-gluconate. D-Glucono-1,5-lactone 6-phosphate + H2O <=> 6-Phospho-D-gluconate (R02035, EC 3.1.1.31). Catalysed by 6-phosphogluconolactonase: B446_10065; 6-phosphogluconolactonase: B446_32325.
3) 6-Phospho-D-gluconate => D-Ribulose 5-phosphate. 6-Phospho-D-gluconate + NADP+ <=> D-Ribulose 5-phosphate + CO2 + NADPH + H+ (R01528, EC 1.1.1.44). Catalysed by 6-phosphogluconate dehydrogenase: B446_19175, B446_30410, B446_31735. Alternatively: 6-Phospho-D-gluconate + NAD+ <=> D-Ribulose 5-phosphate + CO2 + NADH + H+ (R10221, EC 1.1.1.343). Catalysed by 6-phosphogluconate dehydrogenase: B446_19175, B446_30410, B446_31735.
4) D-Ribulose 5-phosphate <=> D-Xylulose 5-phosphate (R01529, EC 5.1.3.1). Catalysed by ribulose-phosphate 3-epimerase: B446_07600.
5) From the product of step 3: D-Ribulose 5-phosphate <=> D-Ribose 5-phosphate. D-Ribose 5-phosphate <=> D-Ribulose 5-phosphate (R01056, EC 5.3.1.6). Catalysed by ribose 5-phosphate isomerase B: B446_04830, B446_13920.
6) D-Ribose 5-phosphate + D-Xylulose 5-phosphate <=> Sedoheptulose 7-phosphate + D-Glyceraldehyde 3-phosphate. Sedoheptulose 7-phosphate + D-Glyceraldehyde 3-phosphate <=> D-Ribose 5-phosphate + D-Xylulose 5-phosphate (R01641, EC 2.2.1.1). Catalysed by transketolase: B446_10045, B446_19835, B446_19840, B446_29905, B446_30435.
7) Sedoheptulose 7-phosphate + D-Glyceraldehyde 3-phosphate <=> D-Erythrose 4-phosphate + D-Fructose 6-phosphate (R08575, EC 2.2.1.2). Catalysed by transaldolase: B446_10050, B446_30430.
8) D-Erythrose 4-phosphate + D-Xylulose 5-phosphate <=> D-Fructose 6-phosphate + D-Glyceraldehyde 3-phosphate. D-Fructose 6-phosphate + D-Glyceraldehyde 3-phosphate <=> D-Erythrose 4-phosphate + D-Xylulose 5-phosphate (R01067, EC 2.2.1.1). Catalysed by transketolase: B446_10045, B446_19835, B446_19840, B446_29905, B446_30435.
9) D-Fructose 6-phosphate <=> alpha-D-Glucose 6-phosphate. alpha-D-Glucose 6-phosphate <=> D-Fructose 6-phosphate (R13199, EC 5.3.1.9). Catalysed by glucose-6-phosphate isomerase: pgi1 (B446_10110), pgi2 (B446_30415).
10) alpha-D-Glucose 6-phosphate <=> beta-D-Glucose 6-phosphate (R02739, EC 5.3.1.9). Catalysed by glucose-6-phosphate isomerase: pgi1, pgi2.

[Reaction sequence 2 (genes listed for only part of it)]
1) D-Ribulose 5-phosphate + Formaldehyde <=> D-arabino-Hex-3-ulose 6-phosphate. Reaction R05338.
2) D-arabino-Hex-3-ulose 6-phosphate <=> D-Fructose 6-phosphate. Reaction R05339.
3) D-Fructose 6-phosphate => D-Fructose 1,6-bisphosphate. ATP + D-Fructose 6-phosphate <=> ADP + D-Fructose 1,6-bisphosphate (R00756, EC 2.7.1.11). Catalysed by ATP-dependent phosphofructokinase / diphosphate-dependent phosphofructokinase: B446_06350, B446_11115, B446_25430.
4) D-Fructose 1,6-bisphosphate <=> D-Glyceraldehyde 3-phosphate. D-Fructose 1,6-bisphosphate <=> Glycerone phosphate + D-Glyceraldehyde 3-phosphate (R01068, EC 4.1.2.13). Catalysed by fructose-bisphosphate aldolase, class II: B446_05445, B446_20015.

[Further reactions]
  2-Dehydro-3-deoxy-6-phospho-D-gluconate <=> D-Glyceraldehyde 3-phosphate + Pyruvate (R05605, EC 4.1.2.14). Catalysed by 2-dehydro-3-deoxyphosphogluconate aldolase / (4S)-4-hydroxy-2-oxoglutarate aldolase: B446_12035.
  D-Ribose 5-phosphate <=> 5-Phospho-alpha-D-ribose 1-diphosphate. ATP + D-Ribose 5-phosphate <=> AMP + 5-Phospho-alpha-D-ribose 1-diphosphate (R01049, EC 2.7.6.1). Catalysed by ribose-phosphate pyrophosphokinase: B446_16205, B446_32435.
  2-Dehydro-3-deoxy-D-gluconate => 2-Dehydro-3-deoxy-6-phospho-D-gluconate. ATP + 2-Dehydro-3-deoxy-D-gluconate <=> ADP + 2-Dehydro-3-deoxy-6-phospho-D-gluconate (R01541, EC 2.7.1.45). Catalysed by 2-dehydro-3-deoxygluconokinase: B446_23355.
  D-Fructose 6-phosphate <=> D-Fructose 1,6-bisphosphate. Diphosphate + D-Fructose 6-phosphate <=> Orthophosphate + D-Fructose 1,6-bisphosphate (R00764, EC 2.7.1.90). Catalysed by ATP-dependent phosphofructokinase / diphosphate-dependent phosphofructokinase: B446_06350, B446_11115, B446_25430.
  D-Fructose 1,6-bisphosphate => D-Fructose 6-phosphate. D-Fructose 1,6-bisphosphate + H2O <=> D-Fructose 6-phosphate + Orthophosphate (R00762, EC 3.1.3.11). Catalysed by fructose-1,6-bisphosphatase II: glpX (B446_23625).
  alpha-D-Glucose 6-phosphate <=> beta-D-Fructose 6-phosphate (R02740, EC 5.3.1.9). Catalysed by glucose-6-phosphate isomerase: pgi1, pgi2.
  D-Gluconic acid => 6-Phospho-D-gluconate. ATP + D-Gluconic acid <=> ADP + 6-Phospho-D-gluconate (R01737, EC 2.7.1.12). Catalysed by gluconokinase: B446_08680, B446_21230.
  D-Ribose <=> D-Ribose 5-phosphate. ATP + D-Ribose <=> ADP + D-Ribose 5-phosphate (R01051, EC 2.7.1.15). Catalysed by ribokinase: B446_10650, B446_14530.
  alpha-D-Ribose 1-phosphate <=> D-Ribose 5-phosphate (R01057, EC 5.4.2.2). Catalysed by phosphoglucomutase: B446_03740.
  beta-D-Glucose <=> D-Glucono-1,5-lactone. beta-D-Glucose + NAD+ <=> D-Glucono-1,5-lactone + NADH + H+ (R01520, EC 1.1.1.47). Catalysed by glucose 1-dehydrogenase: B446_21210.
  beta-D-Glucose <=> D-Glucono-1,5-lactone. beta-D-Glucose + NADP+ <=> D-Glucono-1,5-lactone + NADPH + H+ (R01521, EC 1.1.1.47). Catalysed by glucose 1-dehydrogenase: B446_21210.
  2-Deoxy-D-ribose 5-phosphate <=> D-Glyceraldehyde 3-phosphate. 2-Deoxy-D-ribose 5-phosphate <=> D-Glyceraldehyde 3-phosphate + Acetaldehyde (R01066, EC 4.1.2.4). Catalysed by deoxyribose-phosphate aldolase: B446_23050.
  Deoxyribose <=> 2-Deoxy-D-ribose 5-phosphate. 2-Deoxy-D-ribose 5-phosphate + ADP <=> Deoxyribose + ATP (R02750, EC 2.7.1.15). Catalysed by ribokinase: B446_10650, B446_14530.

Name of this pathway: Pentose phosphate pathway - Streptomyces collinus
KEGG pathway sci00030
Class: Metabolism > Carbohydrate metabolism

[Modules complete in this genome]
  Pentose phosphate pathway (Pentose phosphate cycle) (M00004)
  PRPP biosynthesis, ribose-5P => PRPP (M00005)
  Pentose phosphate pathway, oxidative phase, glucose-6P => ribulose-5P (M00006)
  Pentose phosphate pathway, non-oxidative phase, fructose-6P => ribose-5P (M00007)
